# Cysteine and methionine metabolism - Candidatus Westeberhardia cardiocondylae
KEGG pathway wca00270
Organism: Candidatus Westeberhardia cardiocondylae (Prokaryotes > Bacteria > Enterobacteria > Westeberhardia)
Genes are placed on KEGG's reference pathway by orthology. The organism may not use every step.
Only part of this genome's gene assignments is listed here.
Class: Metabolism > Amino acid metabolism

Reactions:
  L-Methionine => S-Adenosyl-L-methionine. Orthophosphate + Diphosphate + S-Adenosyl-L-methionine <=> ATP + L-Methionine + H2O (R00177, EC 2.5.1.6). Catalysed by S-adenosylmethionine synthetase: metK (WEOB_291).
